# Phosphatidylinositol signaling system - Danio rerio (zebrafish)
KEGG pathway dre04070
Organism: Danio rerio (zebrafish) (Eukaryotes > Animals > Fishes > Cypriniformes)
Projected from a reference pathway through KEGG orthologs, so not all of it need apply to this organism.
Class: Environmental Information Processing > Signal transduction

Reactions:
  1D-myo-Inositol 3-phosphate => myo-Inositol. 1D-myo-Inositol 3-phosphate + H2O <=> myo-Inositol + Orthophosphate (R01187, EC 3.1.3.25). Catalysed by myo-inositol-1(or 4)-monophosphatase: impa1 (437018), impa2 (553595).
  myo-Inositol + CDP-diacylglycerol => 1-Phosphatidyl-D-myo-inositol. CDP-diacylglycerol + myo-Inositol <=> CMP + 1-Phosphatidyl-D-myo-inositol (R01802, EC 2.7.8.11). Catalysed by CDP-diacylglycerol--inositol 3-phosphatidyltransferase: cdipt (404620).
  1-Phosphatidyl-D-myo-inositol => 1,2-Diacyl-sn-glycerol + Inositol 1-phosphate. 1-Phosphatidyl-D-myo-inositol + H2O <=> Inositol 1-phosphate + 1,2-Diacyl-sn-glycerol (R03332, EC 3.1.4.11). Catalysed by phosphatidylinositol phospholipase C, gamma-1: plcg1 (373867); phosphatidylinositol phospholipase C, delta: plcd1b (337489), plcd1a (555443), plcd4b (561475), plcd3b (562569), plcd4a (565669), plcd3a (569040); phosphatidylinositol phospholipase C, beta: plcb3 (100001532), plcb4a (100537538), plcb1 (101886206), plcb4b (407700), plcb2 (569376); phosphatidylinositol phospholipase C, gamma-2: plcg2 (561747); phosphatidylinositol phospholipase C, epsilon: plce1 (568288).
  Inositol 1-phosphate => myo-Inositol. Inositol 1-phosphate + H2O <=> myo-Inositol + Orthophosphate (R01185, EC 3.1.3.25). Catalysed by myo-inositol-1(or 4)-monophosphatase: impa1, impa2.
  1,2-Diacyl-sn-glycerol => Phosphatidate. ATP + 1,2-Diacyl-sn-glycerol <=> ADP + Phosphatidate (R02240, EC 2.7.1.107). Catalysed by diacylglycerol kinase (ATP): dgkh (100137124), dgkzb (100148835), dgke (100150463), dgki (100331649), dgkd (100334707), dgkq (101882539), dgkza (553380), dgkb (557324), dgkab (564739), si:dkey-172j4.3 (565122), dgkg (567728), dgkaa (724010).
  Phosphatidate => CDP-diacylglycerol. CTP + Phosphatidate <=> Diphosphate + CDP-diacylglycerol (R01799, EC 2.7.7.41). Catalysed by phosphatidate cytidylyltransferase: cds1 (100002015), cds2 (394161).
  1-Phosphatidyl-D-myo-inositol => 1-Phosphatidyl-1D-myo-inositol 4-phosphate. ATP + 1-Phosphatidyl-D-myo-inositol <=> ADP + 1-Phosphatidyl-1D-myo-inositol 4-phosphate (R03361, EC 2.7.1.67). Catalysed by phosphatidylinositol 4-kinase A: pi4kaa (556956); phosphatidylinositol 4-kinase type 2: pi4k2a (406667), pi4k2b (564750); phosphatidylinositol 4-kinase B: pi4kb (563201).
  1-Phosphatidyl-1D-myo-inositol 4-phosphate => 1-Phosphatidyl-D-myo-inositol 4,5-bisphosphate. ATP + 1-Phosphatidyl-1D-myo-inositol 4-phosphate <=> ADP + 1-Phosphatidyl-D-myo-inositol 4,5-bisphosphate (R03469, EC 2.7.1.68). Catalysed by 1-phosphatidylinositol-4-phosphate 5-kinase: pip5k1cb (100005033), pip5k1bb (447840), pip5k1ba (449831), pip5k1ab (492549), pip5k1aa (553629), pip5k1ca (798876).
  1-Phosphatidyl-D-myo-inositol 4,5-bisphosphate => D-myo-Inositol 1,4,5-trisphosphate + 1,2-Diacyl-sn-glycerol. 1-Phosphatidyl-D-myo-inositol 4,5-bisphosphate + H2O <=> D-myo-Inositol 1,4,5-trisphosphate + 1,2-Diacyl-sn-glycerol (R03435, EC 3.1.4.11). Catalysed by phosphatidylinositol phospholipase C, gamma-1: plcg1; phosphatidylinositol phospholipase C, delta: plcd1b, plcd1a, plcd4b, plcd3b, plcd4a, plcd3a; phosphatidylinositol phospholipase C, beta: plcb3, plcb4a, plcb1, plcb4b, plcb2; phosphatidylinositol phospholipase C, gamma-2: plcg2; phosphatidylinositol phospholipase C, epsilon: plce1.
  D-myo-Inositol 1,4,5-trisphosphate => 1D-myo-Inositol 1,4-bisphosphate. D-myo-Inositol 1,4,5-trisphosphate + H2O <=> 1D-myo-Inositol 1,4-bisphosphate + Orthophosphate (R03394, EC 3.1.3.56). Catalysed by inositol polyphosphate 5-phosphatase INPP5A: inpp5a (101884438), inpp5l (641571).
  1D-myo-Inositol 1,4-bisphosphate => myo-Inositol 4-phosphate. 1D-myo-Inositol 1,3,4-trisphosphate + H2O <=> D-myo-Inositol 3,4-bisphosphate + Orthophosphate (R03427, EC 3.1.3.57). Catalysed by inositol polyphosphate 1-phosphatase: inpp1 (555899).
  myo-Inositol 4-phosphate => myo-Inositol. myo-Inositol 4-phosphate + H2O <=> myo-Inositol + Orthophosphate (R01186, EC 3.1.3.25). Catalysed by myo-inositol-1(or 4)-monophosphatase: impa1, impa2.
  D-myo-Inositol 1,4,5-trisphosphate => 1D-myo-Inositol 1,3,4,5-tetrakisphosphate. ATP + D-myo-Inositol 1,4,5-trisphosphate <=> ADP + 1D-myo-Inositol 1,3,4,5-tetrakisphosphate (R03433, EC 2.7.1.127). Catalysed by 1D-myo-inositol-triphosphate 3-kinase: itpkcb (322720), itpka (368717).
  1D-myo-Inositol 1,3,4,5-tetrakisphosphate => 1D-myo-Inositol 1,3,4-trisphosphate. 1D-myo-Inositol 1,3,4,5-tetrakisphosphate + H2O <=> 1D-myo-Inositol 1,3,4-trisphosphate + Orthophosphate (R03430, EC 3.1.3.56). Catalysed by inositol polyphosphate 5-phosphatase INPP5A: inpp5a, inpp5l.
  1D-myo-Inositol 1,3,4-trisphosphate => D-myo-Inositol 3,4-bisphosphate. 1D-myo-Inositol 1,4-bisphosphate + H2O <=> myo-Inositol 4-phosphate + Orthophosphate (R03393, EC 3.1.3.57). Catalysed by inositol polyphosphate 1-phosphatase: inpp1.
  1D-myo-Inositol 1,3,4-trisphosphate => 1D-myo-Inositol 1,3,4,6-tetrakisphosphate. ATP + 1D-myo-Inositol 1,3,4-trisphosphate <=> ADP + 1D-myo-Inositol 1,3,4,6-tetrakisphosphate (R03429, EC 2.7.1.159). Catalysed by inositol-1,3,4-trisphosphate 5/6-kinase / inositol-tetrakisphosphate 1-kinase: itpk1b (100148744), itpk1a (406290).
  1D-myo-Inositol 1,3,4,6-tetrakisphosphate => 1D-myo-Inositol 1,3,4,5,6-pentakisphosphate. ATP + 1D-myo-Inositol 1,3,4,6-tetrakisphosphate <=> ADP + 1D-myo-Inositol 1,3,4,5,6-pentakisphosphate (R03478, EC 2.7.1.140). Catalysed by inositol-polyphosphate multikinase: ipmka (100151036), ipmkb (790916).
  1D-myo-Inositol 1,3,4,5,6-pentakisphosphate => Phytic acid. Phytic acid + ADP <=> 1D-myo-Inositol 1,3,4,5,6-pentakisphosphate + ATP (R05202, EC 2.7.1.158). Catalysed by inositol-pentakisphosphate 2-kinase: ippk (541511).
  Phytic acid => 1-Diphosinositol pentakisphosphate. ATP + Phytic acid <=> ADP + 1-Diphosinositol pentakisphosphate (R05799, EC 2.7.4.24). Catalysed by inositol-hexakisphosphate/diphosphoinositol-pentakisphosphate 1-kinase: ppip5k2 (449862), ppip5k1a (556748), ppip5k1b (559938).
  1-Diphosinositol pentakisphosphate => 1D-myo-Inositol 1,5-bis(diphosphate) 2,3,4,6-tetrakisphosphate. ATP + 1-Diphosinositol pentakisphosphate <=> ADP + 1D-myo-Inositol 1,5-bis(diphosphate) 2,3,4,6-tetrakisphosphate (R10548, EC 2.7.4.21). Catalysed by inositol-hexakisphosphate 5-kinase: ip6k2a (322041), ip6k2b (436662), ip6k1 (564478).
  Phytic acid => 5-PP-InsP5. ATP + Phytic acid <=> ADP + 5-PP-InsP5 (R09087, EC 2.7.4.21). Catalysed by inositol-hexakisphosphate 5-kinase: ip6k2a, ip6k2b, ip6k1.
  5-PP-InsP5 => 1D-myo-Inositol 1,5-bis(diphosphate) 2,3,4,6-tetrakisphosphate. ATP + 5-PP-InsP5 <=> ADP + 1D-myo-Inositol 1,5-bis(diphosphate) 2,3,4,6-tetrakisphosphate (R08964, EC 2.7.4.24). Catalysed by inositol-hexakisphosphate/diphosphoinositol-pentakisphosphate 1-kinase: ppip5k2, ppip5k1a, ppip5k1b.
  1D-myo-Inositol 1,3,4-trisphosphate => D-myo-Inositol 1,3-bisphosphate. 1D-myo-Inositol 1,3,4-trisphosphate + H2O <=> D-myo-Inositol 1,3-bisphosphate + Orthophosphate (R10950, EC 3.1.3.66). Catalysed by inositol polyphosphate-4-phosphatase: inpp4b (560006), inpp4aa (664741), inpp4ab (792527).
  D-myo-Inositol 1,3-bisphosphate => Inositol 1-phosphate. D-myo-Inositol 1,3-bisphosphate + H2O <=> Inositol 1-phosphate + Orthophosphate (R03330, EC 3.1.3.64). Catalysed by myotubularin: mtm1 (560881).
  1D-myo-Inositol 1,3,4,5-tetrakisphosphate => 1D-myo-Inositol 1,3,4,5,6-pentakisphosphate. ATP + 1D-myo-Inositol 1,3,4,5-tetrakisphosphate <=> ADP + 1D-myo-Inositol 1,3,4,5,6-pentakisphosphate (R10953, EC 2.7.1.151). Catalysed by inositol-polyphosphate multikinase: ipmka, ipmkb.
  D-myo-Inositol 1,4,5-trisphosphate => 1D-myo-Inositol 1,4,5,6-tetrakisphosphate. ATP + D-myo-Inositol 1,4,5-trisphosphate <=> ADP + 1D-myo-Inositol 1,4,5,6-tetrakisphosphate (R05800, EC 2.7.1.151). Catalysed by inositol-polyphosphate multikinase: ipmka, ipmkb.
  1D-myo-Inositol 1,4,5,6-tetrakisphosphate => 1D-myo-Inositol 1,3,4,5,6-pentakisphosphate. ATP + 1D-myo-Inositol 1,4,5,6-tetrakisphosphate <=> ADP + 1D-myo-Inositol 1,3,4,5,6-pentakisphosphate (R05801, EC 2.7.1.151). Catalysed by inositol-polyphosphate multikinase: ipmka, ipmkb.
  1-Phosphatidyl-D-myo-inositol 4,5-bisphosphate => 1-Phosphatidyl-1D-myo-inositol 4-phosphate. 1-Phosphatidyl-D-myo-inositol 4,5-bisphosphate + H2O <=> 1-Phosphatidyl-1D-myo-inositol 4-phosphate + Orthophosphate (R04404, EC 3.1.3.36). Catalysed by inositol polyphosphate 5-phosphatase INPP5B/F: inpp5b (563543), ocrl (777716); inositol polyphosphate 5-phosphatase INPP5E: inpp5e (606579); synaptojanin: synj1 (337236).
  1-Phosphatidyl-1D-myo-inositol 4-phosphate => 1-Phosphatidyl-1D-myo-inositol 3,4-bisphosphate. ATP + 1-Phosphatidyl-1D-myo-inositol 4-phosphate <=> ADP + 1-Phosphatidyl-1D-myo-inositol 3,4-bisphosphate (R05795, EC 2.7.1.154). Catalysed by phosphatidylinositol-4-phosphate 3-kinase: pik3c2g (100330514), pik3c2b (567938), pik3c2a (571356); phosphoinositide-3-kinase regulatory subunit alpha/beta/delta: pik3r3b (100000252), pik3r2 (404211), pik3r1 (557176).
  1-Phosphatidyl-1D-myo-inositol 3,4-bisphosphate => 1-Phosphatidyl-1D-myo-inositol 3-phosphate. D-myo-Inositol 3,4-bisphosphate + H2O <=> 1D-myo-Inositol 3-phosphate + Orthophosphate (R04372, EC 3.1.3.66). Catalysed by inositol polyphosphate-4-phosphatase: inpp4b, inpp4aa, inpp4ab.
  1-Phosphatidyl-1D-myo-inositol 3-phosphate => 1-Phosphatidyl-D-myo-inositol. 1-Phosphatidyl-1D-myo-inositol 3-phosphate + H2O <=> 1-Phosphatidyl-D-myo-inositol + Orthophosphate (R03363, EC 3.1.3.64, 3.1.3.67). Catalysed by myotubularin: mtm1; phosphatidylinositol-3,4,5-trisphosphate 3-phosphatase and dual-specificity protein phosphatase PTEN: ptenb (368415), ptena (794088).
  1-Phosphatidyl-D-myo-inositol => 1-Phosphatidyl-1D-myo-inositol 3-phosphate. ATP + 1-Phosphatidyl-D-myo-inositol <=> ADP + 1-Phosphatidyl-1D-myo-inositol 3-phosphate (R03362, EC 2.7.1.137, 2.7.1.154). Catalysed by phosphatidylinositol 3-kinase: pik3c3 (548346); phosphatidylinositol-4-phosphate 3-kinase: pik3c2g, pik3c2b, pik3c2a; phosphoinositide-3-kinase regulatory subunit alpha/beta/delta: pik3r3b, pik3r2, pik3r1.
  1-Phosphatidyl-1D-myo-inositol 3-phosphate => 1-Phosphatidyl-1D-myo-inositol 3,5-bisphosphate. ATP + 1-Phosphatidyl-1D-myo-inositol 3-phosphate <=> ADP + 1-Phosphatidyl-1D-myo-inositol 3,5-bisphosphate (R05802, EC 2.7.1.150). Catalysed by 1-phosphatidylinositol-3-phosphate 5-kinase: pikfyve (337690).
  1-Phosphatidyl-1D-myo-inositol 3,5-bisphosphate => 1-Phosphatidyl-1D-myo-inositol 5-phosphate. 1-Phosphatidyl-1D-myo-inositol 3,5-bisphosphate + H2O <=> 1-Phosphatidyl-1D-myo-inositol 5-phosphate + Orthophosphate (R10928, EC 3.1.3.95). Catalysed by myotubularin: mtm1; myotubularin-related protein 1/2: mtmr2 (30644), mtmr1b (541517), mtmr1a (553750); myotubularin-related protein 3/4: 100333801, mtmr4 (393584), mtmr3 (393838); myotubularin-related protein 6/7/8: mtmr6 (327346), mtmr8 (393365), mtmr7b (559198), mtmr7a (678558); myotubularin-related protein 14: mtmr14 (323929).
  1-Phosphatidyl-1D-myo-inositol 5-phosphate => 1-Phosphatidyl-D-myo-inositol 4,5-bisphosphate. ATP + 1-Phosphatidyl-1D-myo-inositol 5-phosphate <=> ADP + 1-Phosphatidyl-D-myo-inositol 4,5-bisphosphate (R05803, EC 2.7.1.149). Catalysed by 1-phosphatidylinositol-5-phosphate 4-kinase: pip4k2cb (100535634), pip4k2ca (373124), pip4k2ab (555920), pip4k2aa (560360).
  1-Phosphatidyl-D-myo-inositol 4,5-bisphosphate => Phosphatidylinositol-3,4,5-trisphosphate. ATP + 1-Phosphatidyl-D-myo-inositol 4,5-bisphosphate <=> ADP + Phosphatidylinositol-3,4,5-trisphosphate (R04545, EC 2.7.1.153). Catalysed by phosphatidylinositol-4,5-bisphosphate 3-kinase catalytic subunit alpha/beta/delta: pik3cb (100002263), pik3cd (394174), pik3ca (561737), zgc:158659 (791141); phosphoinositide-3-kinase regulatory subunit alpha/beta/delta: pik3r3b, pik3r2, pik3r1.
  Phosphatidylinositol-3,4,5-trisphosphate => 1-Phosphatidyl-D-myo-inositol 4,5-bisphosphate. Phosphatidylinositol-3,4,5-trisphosphate + H2O <=> 1-Phosphatidyl-D-myo-inositol 4,5-bisphosphate + Orthophosphate (R04513, EC 3.1.3.67). Catalysed by phosphatidylinositol-3,4,5-trisphosphate 3-phosphatase and dual-specificity protein phosphatase PTEN: ptenb, ptena.
  1-Phosphatidyl-D-myo-inositol 4,5-bisphosphate => 1-Phosphatidyl-1D-myo-inositol 5-phosphate. 1-Phosphatidyl-D-myo-inositol 4,5-bisphosphate + H2O <=> 1-Phosphatidyl-1D-myo-inositol 5-phosphate + Orthophosphate (R08981, EC 3.1.3.78). Catalysed by phosphatidylinositol-4,5-bisphosphate 4-phosphatase: pip4p1b (553253), pip4p1a (556136), pip4p2 (566642).
  Phosphatidylinositol-3,4,5-trisphosphate => 1-Phosphatidyl-1D-myo-inositol 3,4-bisphosphate. Phosphatidylinositol-3,4,5-trisphosphate + H2O <=> 1-Phosphatidyl-1D-myo-inositol 3,4-bisphosphate + Orthophosphate (R09827, EC 3.1.3.36, 3.1.3.86). Catalysed by inositol polyphosphate 5-phosphatase INPP5B/F: inpp5b, ocrl; phosphatidylinositol-3,4,5-trisphosphate 5-phosphatase 1: inpp5d (559103); phosphatidylinositol-3,4,5-trisphosphate 5-phosphatase 2: inppl1a (325179), inppl1b (368433); inositol polyphosphate 5-phosphatase INPP5E: inpp5e; synaptojanin: synj1.
  1-Phosphatidyl-1D-myo-inositol 3,4-bisphosphate => 1-Phosphatidyl-1D-myo-inositol 4-phosphate. 1-Phosphatidyl-1D-myo-inositol 3,4-bisphosphate + H2O <=> 1-Phosphatidyl-1D-myo-inositol 4-phosphate + Orthophosphate (R06875, EC 3.1.3.64). Catalysed by myotubularin: mtm1.
  1-Phosphatidyl-1D-myo-inositol 4-phosphate => 1,2-Diacyl-sn-glycerol + 1D-myo-Inositol 1,4-bisphosphate. 1-Phosphatidyl-1D-myo-inositol 4-phosphate + H2O <=> 1D-myo-Inositol 1,4-bisphosphate + 1,2-Diacyl-sn-glycerol (R10952, EC 3.1.4.11). Catalysed by phosphatidylinositol phospholipase C, gamma-1: plcg1; phosphatidylinositol phospholipase C, delta: plcd1b, plcd1a, plcd4b, plcd3b, plcd4a, plcd3a; phosphatidylinositol phospholipase C, beta: plcb3, plcb4a, plcb1, plcb4b, plcb2; phosphatidylinositol phospholipase C, gamma-2: plcg2; phosphatidylinositol phospholipase C, epsilon: plce1.
  1-Phosphatidyl-1D-myo-inositol 4-phosphate => 1-Phosphatidyl-D-myo-inositol. 1-Phosphatidyl-1D-myo-inositol 4-phosphate + H2O <=> 1-Phosphatidyl-D-myo-inositol + Orthophosphate (R11680, EC 3.1.3.-). Catalysed by phosphatidylinositol 4-phosphatase: sacm1la (558940), sacm1lb (791142); phosphatidylinositol 4-phosphatase: inpp5f (570007).
  1-Phosphatidyl-D-myo-inositol => 1-Phosphatidyl-1D-myo-inositol 5-phosphate. ATP + 1-Phosphatidyl-D-myo-inositol <=> ADP + 1-Phosphatidyl-1D-myo-inositol 5-phosphate (R10951, EC 2.7.1.150). Catalysed by 1-phosphatidylinositol-3-phosphate 5-kinase: pikfyve.

Other genes on the map:
  prkcg (100003514): protein kinase C alpha type isoform X1 [K19663; EC 2.7.11.13]
  prkcba (100006675): protein kinase C, beta a [K19662; EC 2.7.11.13]
  itpr1b (100149388): inositol 1,4,5-trisphosphate-gated calcium channel ITPR1 isoform X1 [K04958]
  calml4b (100321746): calmodulin-like protein 4 [K02183]
  prkcab (100333967): protein kinase C alpha type isoform X1 [K02677; EC 2.7.11.13]
  calm2b (192322): calmodulin 2b, (phosphorylase kinase, delta) [K02183]
  calm3b (321808): calmodulin 3b (phosphorylase kinase, delta) [K02183]
  calm3a (327379): calmodulin 3a (phosphorylase kinase, delta) [K02183]
  calm2a (336121): calmodulin 2a (phosphorylase kinase, delta) [K02183]
  calm1b (368217): calmodulin-1b [K02183]
  prkcbb (393953): protein kinase C beta type [K19662; EC 2.7.11.13]
  calm1a (406660): calmodulin-1a [K02183]
  prkcaa (497384): protein kinase C, alpha, a [K02677; EC 2.7.11.13]
  calml4a (560151): calmodulin-like protein 4a [K02183]
  itpr2 (562585): inositol 1,4,5-trisphosphate-gated calcium channel ITPR2 [K04959]
  itpr1a (567611): inositol 1,4,5-trisphosphate-gated calcium channel ITPR1 isoform X1 [K04958]
  bpnt2 (641570): inositol monophosphatase 3 [K15759; EC 3.1.3.7]
  itpr3 (794666): inositol 1,4,5-trisphosphate receptor type 3 [K04960]

Compounds on the reference map, across all species:
Calcium cation; myo-Inositol; CDP-diacylglycerol; Phosphatidate; 1,2-Diacyl-sn-glycerol; Inositol 1-phosphate; 1-Phosphatidyl-D-myo-inositol; Phytic acid; 1D-myo-Inositol 1,4-bisphosphate; 1D-myo-Inositol 1,3,4-trisphosphate; D-myo-Inositol 1,4,5-trisphosphate; 1D-myo-Inositol 1,3,4,5-tetrakisphosphate; 1-Phosphatidyl-1D-myo-inositol 4-phosphate; 1D-myo-Inositol 1,3,4,5,6-pentakisphosphate; myo-Inositol 4-phosphate; 1D-myo-Inositol 3-phosphate; D-myo-Inositol 1,3-bisphosphate; D-myo-Inositol 3,4-bisphosphate; 1D-myo-Inositol 1,3,4,6-tetrakisphosphate; 1-Phosphatidyl-1D-myo-inositol 3-phosphate; 1-Phosphatidyl-D-myo-inositol 4,5-bisphosphate; Phosphatidylinositol-3,4,5-trisphosphate; 1-Diphosinositol pentakisphosphate; 5-PP-InsP5; 1-Phosphatidyl-1D-myo-inositol 3,4-bisphosphate; 1D-myo-Inositol 1,4,5,6-tetrakisphosphate; 1-Phosphatidyl-1D-myo-inositol 3,5-bisphosphate; 1-Phosphatidyl-1D-myo-inositol 5-phosphate; 1D-myo-Inositol 1,5-bis(diphosphate) 2,3,4,6-tetrakisphosphate

Related pathways:
  Calcium signaling pathway; Endocytosis; Focal adhesion

References:
  Sasaki T et al. Mammalian phosphoinositide kinases and phosphatases. Prog Lipid Res 48:307-43 (2009) doi:10.1016/j.plipres.2009.06.001
  Shears SB. Diphosphoinositol polyphosphates: metabolic messengers? Mol Pharmacol 76:236-52 (2009) doi:10.1124/mol.109.055897
